Organism: Secale cereale
Source: MapMan bin assignment (PLAZA 5.0)

Chorismate mutase (3):
GWHGASIY031411, GWHGASIY030658, GWHGASIY016066

Prephenate aminotransferase (1):
GWHGASIY003547

Arogenate dehydrogenase (5):
GWHGASIY039751, GWHGASIY040552, GWHGASIY040553, GWHGASIY040557, GWHGASIY040559

Arogenate dehydratase (6):
GWHGASIY002308 GWHGASIY006109 GWHGASIY006113 GWHGASIY008812 GWHGASIY008826 GWHGASIY042622

MapMan bin: Amino acid metabolism > biosynthesis > shikimate family > phenylalanine and tyrosine
Identifier: 4.1.5.2
Parent bin: Amino acid metabolism > biosynthesis > shikimate family
Child terms with annotated genes: Amino acid metabolism > biosynthesis > shikimate family > phenylalanine and tyrosine > chorismate mutase (3); Amino acid metabolism > biosynthesis > shikimate family > phenylalanine and tyrosine > prephenate aminotransferase (PPA-AT) (1); Amino acid metabolism > biosynthesis > shikimate family > phenylalanine and tyrosine > arogenate dehydrogenase (ADH) (5); Amino acid metabolism > biosynthesis > shikimate family > phenylalanine and tyrosine > arogenate dehydratase (ADT) (6)
